Organism: Bos mutus. Proteins placed by automatic annotation (unreviewed entries).

Sub-pathway: isocitrate from oxaloacetate
Step 1 of 2: citrate synthase (unknown stereospecificity) (EC 2.3.3.16); citrate (Si)-synthase (EC 2.3.3.1). Genes: PAN2 (E5288_WYG018382, A0A6B0S860)
  oxaloacetate + acetyl-CoA + H2O = citrate + CoA + H(+) [RHEA:16845]
Step 2 of 2: aconitate hydratase (EC 4.2.1.3). Genes: E5288_WYG000996 (A0A6B0RS35)
  citrate = D-threo-isocitrate [RHEA:10336]

Sub-pathway: succinyl-CoA from 2-oxoglutarate (dehydrogenase route)
Step 1 of 1: dihydrolipoyllysine-residue succinyltransferase (EC 2.3.1.61). Genes: E5288_WYG004658 (A0A6B0RMV2)
  N(6)-[(R)-dihydrolipoyl]-L-lysyl-[protein] + succinyl-CoA = N(6)-[(R)-S(8)-succinyldihydrolipoyl]-L-lysyl-[protein] + CoA [RHEA:15213]

Sub-pathway: succinate from succinyl-CoA (ligase route)
Step 1 of 1: succinate--CoA ligase (ADP-forming) (EC 6.2.1.5). Genes: SUCLA2 (E5288_WYG016688, A0A6B0R3F8)
  succinate + ATP + CoA = succinyl-CoA + ADP + phosphate [RHEA:17661]
Step 1 of 1: succinate--CoA ligase (ADP-forming) (EC 6.2.1.5); succinate--CoA ligase (GDP-forming) (EC 6.2.1.4). Genes: SUCLG1 (E5288_WYG018688, A0A6B0R600)
  succinate + ATP + CoA = succinyl-CoA + ADP + phosphate [RHEA:17661]
  GTP + succinate + CoA = succinyl-CoA + GDP + phosphate [RHEA:22120]
Step 1 of 1: succinate--CoA ligase (GDP-forming) (EC 6.2.1.4). Genes: SUCLG2 (E5288_WYG002032, A0A6B0RAU2)
  GTP + succinate + CoA = succinyl-CoA + GDP + phosphate [RHEA:22120]

Sub-pathway: fumarate from succinate (eukaryal route)
Step 1 of 1: succinate dehydrogenase (EC 1.3.5.1). Genes: E5288_WYG016932 (A0A6B0RUP9)
  a quinone + succinate = fumarate + a quinol [RHEA:40523]
  (R)-malate + a quinone = enol-oxaloacetate + a quinol [RHEA:79827]
  (S)-malate + a quinone = enol-oxaloacetate + a quinol [RHEA:79831]
Step 1 of 1: succinate dehydrogenase (EC 1.3.5.1). Genes: E5288_WYG012142 (A0A6B0R1X1)
  (R)-malate + a quinone = enol-oxaloacetate + a quinol [RHEA:79827]
  (S)-malate + a quinone = enol-oxaloacetate + a quinol [RHEA:79831]
  a ubiquinone + succinate = a ubiquinol + fumarate [RHEA:13713]

Sub-pathway: (S)-malate from fumarate
Step 1 of 1: fumarate hydratase (EC 4.2.1.2). Genes: E5288_WYG004939 (L8IFR5)
  (S)-malate = fumarate + H2O [RHEA:12460]

Pathway: tricarboxylic acid cycle (carbohydrate metabolism) in Bos mutus.
